Pathway: Lysine degradation - Spirosoma sp. KCTC 42546
KEGG pathway spik00310
Organism: Spirosoma sp. KCTC 42546 (Prokaryotes > Bacteria > Bacteroidota > Spirosoma)
Genes are placed on KEGG's reference pathway by orthology. The organism may not use every step.
Only part of this genome's gene assignments is listed here.
Class: Metabolism > Amino acid metabolism

Reactions:
- 5-Oxopentanoate <=> Glutarate. 5-Oxopentanoate + NAD+ + H2O <=> Glutarate + NADH + H+ (R02401, EC 1.2.1.20). Catalysed by succinate-semialdehyde dehydrogenase / glutarate-semialdehyde dehydrogenase: EXU85_34430.
- (S)-2-Hydroxyglutarate => 2-Oxoglutarate. (S)-2-Hydroxyglutarate + Quinone <=> 2-Oxoglutarate + Hydroquinone (R12217, EC 1.1.5.13). Catalysed by (S)-2-hydroxyglutarate dehydrogenase: lhgO (EXU85_34035).
- Glutaryl-CoA => Crotonoyl-CoA. Glutaryl-CoA + Electron-transferring flavoprotein <=> Crotonoyl-CoA + Reduced electron-transferring flavoprotein + CO2 (R02488, EC 1.3.8.6). Catalysed by glutaryl-CoA dehydrogenase: EXU85_11160.
- Crotonoyl-CoA => (S)-3-Hydroxybutanoyl-CoA. (S)-3-Hydroxybutanoyl-CoA <=> Crotonoyl-CoA + H2O (R03026, EC 4.2.1.17). Catalysed by 3-hydroxyacyl-CoA dehydrogenase / enoyl-CoA hydratase / 3-hydroxybutyryl-CoA epimerase: EXU85_32200.
- (S)-3-Hydroxybutanoyl-CoA <=> Acetoacetyl-CoA. (S)-3-Hydroxybutanoyl-CoA + NAD+ <=> Acetoacetyl-CoA + NADH + H+ (R01975, EC 1.1.1.35). Catalysed by 3-hydroxyacyl-CoA dehydrogenase / enoyl-CoA hydratase / 3-hydroxybutyryl-CoA epimerase: EXU85_32200.
- Acetoacetyl-CoA => Acetyl-CoA. 2 Acetyl-CoA <=> CoA + Acetoacetyl-CoA (R00238, EC 2.3.1.9). Catalysed by acetyl-CoA C-acetyltransferase: EXU85_13410, EXU85_32195.
- [Dihydrolipoyllysine-residue succinyltransferase] S-glutaryldihydrolipoyllysine => Glutaryl-CoA. Glutaryl-CoA + Enzyme N6-(dihydrolipoyl)lysine <=> CoA + [Dihydrolipoyllysine-residue succinyltransferase] S-glutaryldihydrolipoyllysine (R02571, EC 2.3.1.61). Catalysed by 2-oxoglutarate dehydrogenase E2 component (dihydrolipoamide succinyltransferase): EXU85_11585, odhB (EXU85_33360).
- Enzyme N6-(dihydrolipoyl)lysine => Enzyme N6-(lipoyl)lysine. Enzyme N6-(dihydrolipoyl)lysine + NAD+ <=> Enzyme N6-(lipoyl)lysine + NADH + H+ (R07618, EC 1.8.1.4). Catalysed by dihydrolipoyl dehydrogenase: lpdA (EXU85_01645), lpdA (EXU85_31920).
- 4-Trimethylammoniobutanal => 4-Trimethylammoniobutanoate. 4-Trimethylammoniobutanal + NAD+ + H2O <=> 4-Trimethylammoniobutanoate + NADH + H+ (R03283, EC 1.2.1.3). Catalysed by aldehyde dehydrogenase (NAD+): EXU85_17995.
